One subsystem of EMBL GEMs Aestuariimicrobium kwangyangense DSM 21549, a genome-scale metabolic model of Aestuariimicrobium kwangyangense DSM 21549: 11 reactions and 14 genes.
The model file names no subsystems; reactions are grouped by the subsystem or pathway that their identifiers have in BiGG, VMH, KEGG or MetaCyc, so a group may be only a fragment of its pathway.

- Cys-Gly + H2O => L-Cysteine + Glycine in the cytosol. Alanyl aminopeptidase (cys-gly) (EC 3.4.13.18), encoded by WP_022909667.1 or WP_040438362.1.
- O-Acetyl-L-serine + Reduced thioredoxin + Thiosulfate <=> Acetate + L-Cysteine + H+ + Sulfite + Oxidized thioredoxin in the cytosol. Cysteine synthase  Thiosulfate (EC 2.5.1.47, 2.5.1.49, 4.2.99.8), encoded by WP_026378105.1.
- 2-Oxoglutarate + L-Cysteine <=> L-Glutamate + Mercaptopyruvate in the cytosol. Cysteine transaminase (EC 2.6.1.3), encoded by WP_040437848.1.
- ATP + GTP + H2O + Sulfate => Adenosine 5'-phosphosulfate + GDP + Phosphate + Diphosphate in the cytosol. Sulfate adenyltransferase (EC 2.7.7.4), encoded by WP_022910625.1 or (WP_026377651.1 and WP_084707662.1).
- Adenosine 5'-phosphosulfate + ATP => ADP + H+ + 3'-Phosphoadenylyl sulfate in the cytosol. Adenylyl-sulfate kinase (EC 2.7.1.25), encoded by WP_022910949.1 or (WP_026377651.1 and WP_084707662.1).
- 3'-Phosphoadenylyl sulfate + Reduced thioredoxin => 2 H+ + Adenosine 3',5'-bisphosphate + Sulfite + Oxidized thioredoxin in the cytosol. Phosphoadenylyl-sulfate reductase (thioredoxin) (EC 1.8.4.8), encoded by WP_022908868.1 or WP_022910579.1 or WP_026377650.1.
- H2O + Adenosine 3',5'-bisphosphate => AMP + Phosphate in the cytosol. 3',5'-bisphosphate nucleotidase (EC 3.1.3.7), no gene assigned.
- Acetyl-CoA + L-Serine <=> O-Acetyl-L-serine + CoA in the cytosol. Serine O-acetyltransferase (EC 2.3.1.30), encoded by WP_051139781.1.
- O-Acetyl-L-serine + Hydrogen sulfide => Acetate + L-Cysteine + H+ in the cytosol. Cysteine synthase (EC 2.5.1.65), encoded by WP_022909692.1 or WP_026378105.1.
- O-Acetyl-L-serine + Hydrogen sulfide => Acetate + L-Cysteine in the cytosol. Cysteine synthase (EC 2.5.1.47, 2.5.1.65), encoded by WP_026378105.1.
- O-Acetyl-L-serine + Thiosulfate => Acetate + S-Sulfo-L-cysteine in the cytosol. O-acetyl-L-serine sulfhydrylase (EC 2.5.1.47), encoded by WP_026378105.1 or WP_084707729.1.

Genes: WP_022910949.1, WP_026377651.1, WP_084707662.1, WP_026378105.1, WP_022909667.1, WP_040438362.1, WP_022909692.1, WP_040437848.1, WP_022908868.1, WP_022910579.1, WP_026377650.1, WP_022910625.1, WP_051139781.1, WP_084707729.1

Subsystem: Cysteine Metabolism